Organism: Candidatus Electronema aureum. Proteins placed by automatic annotation (unreviewed entries).

Sub-pathway: phosphatidylethanolamine from CDP-diacylglycerol
Step 2 of 2: phosphatidylserine decarboxylase (EC 4.1.1.65). Genes: psd (CDV28_11021, A0A521G2A7)
  a 1,2-diacyl-sn-glycero-3-phospho-L-serine + H(+) = a 1,2-diacyl-sn-glycero-3-phosphoethanolamine + CO2 [RHEA:20828]

Pathway: phosphatidylethanolamine biosynthesis (phospholipid metabolism) in Candidatus Electronema aureum.
